beta-Alanine metabolism - Streptomyces castrisilvae
KEGG pathway scat00410
Organism: Streptomyces castrisilvae (Prokaryotes > Bacteria > Actinomycetota > Streptomyces)
Genes are placed on KEGG's reference pathway by orthology. The organism may not use every step.
Only part of this genome's gene assignments is listed here.
Class: Metabolism > Metabolism of other amino acids

## Reactions
beta-Alanine <=> 3-Oxopropanoate. beta-Alanine + 2-Oxoglutarate <=> 3-Oxopropanoate + L-Glutamate (R00908, EC 2.6.1.19). Catalysed by 4-aminobutyrate aminotransferase / (S)-3-amino-2-methylpropionate transaminase / 5-aminovalerate transaminase: gabT (P8A18_25560).
beta-Alanine => Pantothenate. ATP + (R)-Pantoate + beta-Alanine <=> AMP + Diphosphate + Pantothenate (R02473, EC 6.3.2.1). Catalysed by pantoate--beta-alanine ligase: panC (P8A18_14530).
L-Aspartate => beta-Alanine. L-Aspartate <=> beta-Alanine + CO2 (R00489, EC 4.1.1.11, 4.1.1.15). Catalysed by aspartate 1-decarboxylase: P8A18_31270; glutamate decarboxylase: P8A18_14690.
5,6-Dihydrouracil <=> 3-Ureidopropionate. 5,6-Dihydrouracil + H2O <=> 3-Ureidopropionate (R02269, EC 3.5.2.2). Catalysed by dihydropyrimidinase: hydA (P8A18_29330).
3-Aminopropanal => beta-Alanine. 3-Aminopropanal + NAD+ + H2O <=> beta-Alanine + NADH + H+ (R00904, EC 1.2.1.3). Catalysed by aldehyde dehydrogenase (NAD+): P8A18_21800.
4-Aminobutyraldehyde => 4-Aminobutanoate. 4-Aminobutyraldehyde + NAD+ + H2O <=> 4-Aminobutanoate + NADH + H+ (R02549, EC 1.2.1.3). Catalysed by aldehyde dehydrogenase (NAD+): P8A18_21800.
